Spermidine biosynthesis in Thermocrinis ruber

Class: Amine and polyamine biosynthesis. Proteins placed by automatic annotation (unreviewed entries).

Sub-pathway: spermidine from putrescine
Step 1 of 1: spermidine synthase (EC 2.5.1.16). Genes: speE (THERU_05400, W0DGP5)
  S-adenosyl 3-(methylsulfanyl)propylamine + putrescine = S-methyl-5'-thioadenosine + spermidine + H(+) [RHEA:12721]
